Pathway: Protein export - Thermobifida fusca
KEGG pathway tfu03060
Organism: Thermobifida fusca (Prokaryotes > Bacteria > Actinomycetota > Thermobifida)
Genes are placed on KEGG's reference pathway by orthology. The organism may not use every step.
Class: Genetic Information Processing > Folding, sorting and degradation

The protein export is the active transport of proteins from the cytoplasm to the exterior of the cell, or to the periplasmic compartment in Gram-negative bacteria. The sec dependent pathway is the general protein export system that transports newly synthesized proteins into or across the cell membrane. The translocation channel is formed from a conserved trimeric membrane protein complex, called the Sec61/SecY complex. The twin-arginine translocation (Tat) pathway is another protein transport system that transports folded proteins in bacteria, archaea, and chloroplasts. Many Tat systems comprise three functionally different membrane proteins, TatA, TatB, and TatC, but TatA and TatE seem to have overlapping functions, with TatA having by far the more important role.

Genes
* Tfu_2626: protein translocase subunit secY/sec61 alpha [K03076]
* Tfu_2660: protein translocase subunit secE/sec61 gamma [K03073]
* Tfu_2014: preprotein translocase SecG subunit [K03075]
* Tfu_0387: protein translocase subunit secD / protein translocase subunit secF [K12257]
* Tfu_2092: protein translocase subunit yajC [K03210]
* Tfu_0185: preprotein translocase YidC subunit [K03217]
* Tfu_3114: putative membrane protein [K03217]
* Tfu_0761: protein translocase subunit secA [K03070; EC 7.4.2.8]
* Tfu_2490: protein translocase subunit secA [K03070; EC 7.4.2.8]
* Tfu_0661: signal recognition particle subunit FFH/SRP54 (srp54) [K03106; EC 3.6.5.4]
* SRP RNA (Tfu_R0003): RNA component of signal recognitionparticle [K01983]
* Tfu_0658: signal recognition particle-docking protein FtsY [K03110]
* Tfu_1391: arsenite-transporting ATPase [K01551; EC 7.3.2.7, 7.3.-.-]
* Tfu_1769: Twin-arginine translocation protein TatA/E [K03116]
* Tfu_0381: sec-independent protein translocase protein TatB [K03117]
* Tfu_1768: Sec-independent protein translocase TatC [K03118]
* Tfu_0667: signal peptidase I. Serine peptidase. MEROPS family S26A [K03100; EC 3.4.21.89]
* Tfu_1122: signal peptidase II. Aspartic peptidase. MEROPS family A08 [K03101; EC 3.4.23.36]
* Tfu_2961: signal peptidase SipW. Serine peptidase. MEROPS family S26B [K13280; EC 3.4.21.89]
